CTP biosynthesis via de novo pathway in Pseudolactococcus piscium

Class: Pyrimidine metabolism. Proteins placed by automatic annotation (unreviewed entries).

Sub-pathway: UDP from UMP (UMPK route)
Step 1 of 1: UMP kinase (EC 2.7.4.22). Genes: pyrH (RU86_GL001593, A0A1C3SX43)
  UMP + ATP = UDP + ADP [RHEA:24400]

Sub-pathway: CTP from UDP
Step 2 of 2: CTP synthase (glutamine hydrolyzing) (EC 6.3.4.2). Genes: pyrG (RU86_GL002233, A0A2A5S025)
  UTP + L-glutamine + ATP + H2O = CTP + L-glutamate + ADP + phosphate + 2 H(+) [RHEA:26426]
  L-glutamine + H2O = L-glutamate + NH4(+) [RHEA:15889]
  UTP + NH4(+) + ATP = CTP + ADP + phosphate + 2 H(+) [RHEA:16597]
